One subsystem of AGORA2 Paraburkholderia sediminicola LMG 24238, a genome-scale metabolic model of Paraburkholderia sediminicola LMG 24238, version 2.01: 5 reactions and 13 genes.
Reactions are grouped by the subsystem they have in other AGORA2 strains.

- 2-Dehydro-3-deoxy-D-galactonate + ATP => 2-Dehydro-3-deoxy-D-galactonate 6-phosphate + ADP + proton in the cytoplasm. 2-dehydro-3-deoxygalactonokinase (EC 2.7.1.58), encoded by BLT79_RS14340.
- 2-Dehydro-3-deoxy-D-galactonate 6-phosphate <=> Glyceraldehyde 3-phosphate + Pyruvate in the cytoplasm. 2-dehydro-3-deoxy-6-phosphogalactonate aldolase (EC 4.1.2.21), encoded by BLT79_RS14335.
- D-Glucose 1-phosphate + proton + UTP <=> Diphosphate + UDPglucose in the cytoplasm. UTP-Glucose-1-Phosphate Uridylyltransferase (EC 2.7.7.9), encoded by BLT79_RS33415 or BLT79_RS01730 or BLT79_RS11745.
- UDPglucose <=> UDP-D-galactose(2-) in the cytoplasm. UDPglucose 4-Epimerase (EC 5.1.3.2), encoded by BLT79_RS26415 or BLT79_RS16195 or BLT79_RS22225 or BLT79_RS23895 or BLT79_RS23820 or BLT79_RS22175.
- Water + Lactose => D-Galactose + D-glucose in the cytoplasm. b-galactosidase (EC 3.2.1.23), encoded by BLT79_RS30915 or BLT79_RS28975.

Subsystem: Galactose metabolism